Chlorophyll biosynthesis in Cereibacter azotoformans

Class: Porphyrin-containing compound metabolism. Proteins placed by automatic annotation (unreviewed entries).

Member: magnesium-protoporphyrin IX monomethyl ester (oxidative) cyclase (EC 1.14.13.81). Genes: acsF (C8J28_11358, A0A2T5K0G9)
  Mg-protoporphyrin IX 13-monomethyl ester + 3 NADPH + 3 O2 + 2 H(+) = 3,8-divinyl protochlorophyllide a + 3 NADP(+) + 5 H2O [RHEA:33235]
Member: 3,8-divinyl protochlorophyllide a 8-vinyl-reductase (NADPH) (EC 1.3.1.75). Genes: C8J28_11064 (A0A2T5K697)
  protochlorophyllide a + NADP(+) = 3,8-divinyl protochlorophyllide a + NADPH + H(+) [RHEA:48884]
